Gluconeogenesis in Maridesulfovibrio gilichinskyi

Class: Carbohydrate biosynthesis. Proteins placed by automatic annotation (unreviewed entries).

Member: pyruvate, water dikinase (EC 2.7.9.2). Genes: SAMN06295933_0080 (A0A1X7C0S4), SAMN06295933_0096 (A0A1X7C0Y0), SAMN06295933_0132 (A0A1X7C1R0), SAMN06295933_0592 (A0A1X7CB97), SAMN06295933_1791 (A0A1X7DEE6), SAMN06295933_2807 (A0A1X7E9G1)
  pyruvate + ATP + H2O = phosphoenolpyruvate + AMP + phosphate + 2 H(+) [RHEA:11364]
Member: triose-phosphate isomerase (EC 5.3.1.1). Genes: tpiA (SAMN06295933_0630, A0A1X7CBV8)
  D-glyceraldehyde 3-phosphate = dihydroxyacetone phosphate [RHEA:18585]
Other members. Genes: SAMN06295933_1184 (A0A1X7CS92)
